Protoheme biosynthesis in Gilliamella bombicola

Class: Porphyrin-containing compound metabolism. Proteins placed by automatic annotation (unreviewed entries).

Sub-pathway: protoheme from protoporphyrin-IX
Step 1 of 1: protoporphyrin ferrochelatase (EC 4.98.1.1); coproporphyrin ferrochelatase (EC 4.99.1.9). Genes: hemH (GA0061081_11630, A0A1C4DEQ6)
  heme b + 2 H(+) = protoporphyrin IX + Fe(2+) [RHEA:22584]
  Fe-coproporphyrin III + 2 H(+) = coproporphyrin III + Fe(2+) [RHEA:49572]

Not placed at a step:
Other members. Genes: GA0061081_10950 (A0A1C4CK85)
